Purine and Pyrimidine Biosynthesis in Defluviitalea phaphyphila Alg1
Subsystem of EMBL GEMs Defluviitalea phaphyphila Alg1, a genome-scale metabolic model of Defluviitalea phaphyphila Alg1. It holds 21 reactions and 21 genes.
The model file names no subsystems; reactions are grouped by the subsystem or pathway that their identifiers have in BiGG, VMH, KEGG or MetaCyc, so a group may be only a fragment of its pathway.

1. Adenylosuccinate synthase, EC 6.3.4.4
   L-Aspartate + GTP + IMP → N6-(1,2-Dicarboxyethyl)-AMP + GDP + 2 H+ + Phosphate  (cytosol)
   Genes: WP_058486044.1

2. Adenylsuccinate lyase, EC 4.3.2.2
   N6-(1,2-Dicarboxyethyl)-AMP ⇌ AMP + Fumarate  (cytosol)
   Genes: WP_058485410.1

3. Adenylosuccinate lyase, EC 4.3.2.2
   (S)-2-[5-Amino-1-(5-phospho-D-ribosyl)imidazole-4-carboxamido]succinate ⇌ 5-Amino-1-(5-Phospho-D-ribosyl)imidazole-4-carboxamide + Fumarate  (cytosol)
   Genes: WP_058485410.1

4. Phosphoribosylaminoimidazolecarboxamide formyltransferase, EC 2.1.2.3
   10-Formyltetrahydrofolate + 5-Amino-1-(5-Phospho-D-ribosyl)imidazole-4-carboxamide ⇌ 5-Formamido-1-(5-phospho-D-ribosyl)imidazole-4-carboxamide + 5,6,7,8-Tetrahydrofolate  (cytosol)
   Genes: WP_058486099.1

5. IMP cyclohydrolase, EC 3.5.4.10
   H2O + IMP ⇌ 5-Formamido-1-(5-phospho-D-ribosyl)imidazole-4-carboxamide  (cytosol)
   Genes: WP_058486099.1

6. Phosphoribosylglycinamide formyltransferase, EC 2.1.2.2
   10-Formyltetrahydrofolate + N1-(5-Phospho-D-ribosyl)glycinamide ⇌ N2-Formyl-N1-(5-phospho-D-ribosyl)glycinamide + H+ + 5,6,7,8-Tetrahydrofolate  (cytosol)
   Genes: WP_058484843.1

7. Phosphoribosylformylglycinamidine synthase, EC 6.3.5.3
   ATP + N2-Formyl-N1-(5-phospho-D-ribosyl)glycinamide + L-Glutamine + H2O → ADP + 2-(Formamido)-N1-(5-phospho-D-ribosyl)acetamidine + L-Glutamate + H+ + Phosphate  (cytosol)
   Genes: WP_084757865.1

8. Phosphoribosylaminoimidazole synthase, EC 6.3.3.1
   ATP + 2-(Formamido)-N1-(5-phospho-D-ribosyl)acetamidine → ADP + 5-amino-1-(5-phospho-D-ribosyl)imidazole + 2 H+ + Phosphate  (cytosol)
   Genes: WP_058484844.1

9. Aspartate carbamoyltransferase, EC 2.1.3.2
   L-Aspartate + Carbamoyl phosphate → N-Carbamoyl-L-aspartate + H+ + Phosphate  (cytosol)
   Genes: WP_064505463.1

10. Dihydroorotase, EC 3.5.2.3
   (S)-Dihydroorotate + H2O ⇌ N-Carbamoyl-L-aspartate + H+  (cytosol)
   Genes: WP_058484859.1 or WP_058484977.1

11. CTP synthase (glutamine), EC 6.3.4.2
   ATP + L-Glutamine + H2O + UTP → ADP + CTP + L-Glutamate + 2 H+ + Phosphate  (cytosol)
   Genes: WP_058485879.1

12. Dihydroorotic acid (menaquinone-8)
   (S)-Dihydroorotate + Menaquinone 8 → Menaquinol 8 + Orotate  (cytosol)
   Genes: WP_058484854.1 and WP_058484855.1

13. Orotate phosphoribosyltransferase, EC 2.4.2.10
   Orotidine 5'-phosphate + Diphosphate ⇌ Orotate + 5-Phospho-alpha-D-ribose 1-diphosphate  (cytosol)
   Genes: WP_058484853.1

14. Glutamine phosphoribosyldiphosphate amidotransferase, EC 2.4.2.14
   L-Glutamine + H2O + 5-Phospho-alpha-D-ribose 1-diphosphate → L-Glutamate + Diphosphate + 5-Phospho-beta-D-ribosylamine  (cytosol)
   Genes: WP_058484845.1

15. Phosphoribosylglycinamide synthase, EC 6.3.4.13
   ATP + Glycine + 5-Phospho-beta-D-ribosylamine ⇌ ADP + N1-(5-Phospho-D-ribosyl)glycinamide + H+ + Phosphate  (cytosol)
   Genes: WP_058484842.1

16. Dihydoorotic acid dehydrogenase  irreversible, EC 1.3.99.11
   (S)-Dihydroorotate + O2 → Hydrogen peroxide + Orotate  (cytosol)
   Genes: WP_058484854.1 and WP_058484855.1

17. IMP dehydrogenase, EC 1.1.1.205
   H2O + IMP + NAD+ → H+ + NADH + Xanthosine 5'-phosphate  (cytosol)
   Genes: WP_058486094.1 or WP_058486266.1

18. GMP synthase, EC 6.3.5.2
   ATP + L-Glutamine + H2O + Xanthosine 5'-phosphate → AMP + L-Glutamate + GMP + 2 H+ + Diphosphate  (cytosol)
   Genes: WP_058486095.1

19. Guanylate kinase  GMPdATP, EC 2.7.4.8
   DATP + GMP ⇌ DADP + GDP  (cytosol)
   Genes: WP_058485307.1

20. Orotidine-5'-phosphate decarboxylase, EC 4.1.1.23
   H+ + Orotidine 5'-phosphate → CO2 + UMP  (cytosol)
   Genes: WP_058484858.1

21. Phosphoribosylaminoimidazolesuccinocarboxamide synthase, EC 6.3.2.6
   5-amino-1-(5-phospho-D-ribosyl)imidazole-4-carboxylate + L-Aspartate + ATP → (S)-2-[5-Amino-1-(5-phospho-D-ribosyl)imidazole-4-carboxamido]succinate + ADP + H+ + Phosphate  (cytosol)
   Genes: WP_058484846.1

Genes: WP_058485410.1, WP_058486044.1, WP_058486099.1, WP_064505463.1, WP_058485879.1, WP_058484854.1, WP_058484855.1, WP_058484859.1, WP_058484977.1, WP_058484843.1, WP_058485307.1, WP_058484845.1, WP_058486095.1, WP_058486094.1, WP_058486266.1, WP_058484858.1, WP_058484853.1, WP_058484842.1, WP_058484844.1, WP_058484846.1, WP_084757865.1